MapMan bin: Protein biosynthesis > organelle machinery > mitochondrial ribosome > small ribosomal subunit proteome > component mtRPS6
Species: Arabidopsis thaliana
Database: MapMan bin assignment (PLAZA 5.0)
Identifier: 17.7.1.2.5
Parent bin: Protein biosynthesis > organelle machinery > mitochondrial ribosome > small ribosomal subunit proteome

Genes assigned to this bin (1):
- AT3G18760 (Translation elongation factor EF1B/ribosomal protein S6 family protein)
